A KEGG organism pathway
Organism: Corynebacterium atypicum (Prokaryotes > Bacteria > Actinomycetota > Corynebacterium)
Derived from the reference map by orthology, which does not show that the pathway is active here.

Interactions and regulation (reference wiring, genes placed by orthology)
* CATYP_04390 [ptsI] activates CATYP_04375 [ptsH] by phosphorylation.
* CATYP_04375 [ptsH] activates CATYP_05855 [bglF] and the complex of CATYP_07980 [ulaA] + CATYP_07975 [ulaC] by phosphorylation.
* CATYP_05855 [bglF] is linked to Arbutin 6-phosphate/Salicin 6-phosphate (relation type not given).
* The complex of CATYP_07980 [ulaA] + CATYP_07975 [ulaC] is linked to L-Ascorbate 6-phosphate (relation type not given).
* CATYP_04375 [ptsH] activates CATYP_04380 [fruA] by phosphorylation.
* CATYP_04385 [fruK] is linked to beta-D-Fructose 1,6-bisphosphate (relation type not given).
* Arbutin/Salicin is linked to CATYP_05855 [bglF] (relation type not given).
* Ascorbate is linked to the complex of CATYP_07980 [ulaA] + CATYP_07975 [ulaC] (relation type not given).

Genes
* CATYP_04390: phosphoenolpyruvate-protein phosphotransferase [K08483; EC 2.7.3.9]
* CATYP_04375: serine kinase [K02784]
* CATYP_05855: PTS mannose transporter subunit IIABC [K02757; EC 2.7.1.-]
* CATYP_07975: PTS sugar transporter [K02821; EC 2.7.1.194]
* CATYP_07980: PTS ascorbate transporter subunit IIC [K03475]
* CATYP_04380: PTS lactose transporter subunit IIC [K02770; EC 2.7.1.202]
* CATYP_04385: phosphofructokinase [K00882; EC 2.7.1.56]

This pathway is Phosphotransferase system (PTS) - Corynebacterium atypicum.
KEGG pathway cax02060
Class: Environmental Information Processing > Membrane transport
